Pathway: Benzoate degradation - Halococcus dombrowskii
KEGG pathway hdo00362
Organism: Halococcus dombrowskii (Prokaryotes > Archaea > Methanobacteriota > Halococcus)
Derived from the reference map by orthology, which does not show that the pathway is active here.
Class: Metabolism > Xenobiotics biodegradation and metabolism

[Reactions]
- 2-Hydroxycyclohexane-1-carbonyl-CoA => 2-Oxocyclohexane-1-carbonyl-CoA. 2-Hydroxycyclohexane-1-carbonyl-CoA + NAD+ <=> 2-Oxocyclohexane-1-carbonyl-CoA + NADH + H+ (R05582, EC 1.1.1.-). Catalysed by 2-hydroxycyclohexanecarboxyl-CoA dehydrogenase: MUK72_05695, MUK72_10055, MUK72_17270.
- Catechol => 2-Hydroxymuconate semialdehyde. Catechol + Oxygen <=> 2-Hydroxymuconate semialdehyde (R00816, EC 1.13.11.2). Catalysed by catechol 2,3-dioxygenase: MUK72_19310.
- 3-Oxoadipyl-CoA => Succinyl-CoA + Acetyl-CoA. Succinyl-CoA + Acetyl-CoA <=> CoA + 3-Oxoadipyl-CoA (R00829, EC 2.3.1.16). Catalysed by acetyl-CoA acyltransferase: MUK72_03355, MUK72_06070, MUK72_10050.
- 3-Oxopimeloyl-CoA => Glutaryl-CoA. 3-Oxopimeloyl-CoA + CoA <=> Glutaryl-CoA + Acetyl-CoA (R05586, EC 2.3.1.16). Catalysed by acetyl-CoA acyltransferase: MUK72_03355, MUK72_06070, MUK72_10050.
- Glutaryl-CoA => Crotonoyl-CoA. Glutaryl-CoA + Electron-transferring flavoprotein <=> Crotonoyl-CoA + Reduced electron-transferring flavoprotein + CO2 (R02488, EC 1.3.8.6). Catalysed by glutaryl-CoA dehydrogenase: MUK72_03495.
- (S)-3-Hydroxybutanoyl-CoA => Acetoacetyl-CoA. (S)-3-Hydroxybutanoyl-CoA + NADP+ <=> Acetoacetyl-CoA + NADPH + H+ (R01976, EC 1.1.1.157). Catalysed by 3-hydroxybutyryl-CoA dehydrogenase: MUK72_05565.
- Acetoacetyl-CoA => Acetyl-CoA. 2 Acetyl-CoA <=> CoA + Acetoacetyl-CoA (R00238, EC 2.3.1.16, 2.3.1.9). Catalysed by acetyl-CoA C-acetyltransferase: MUK72_09295, MUK72_10225, MUK72_11585, MUK72_17280; acetyl-CoA acyltransferase: MUK72_03355, MUK72_06070, MUK72_10050.
- 3-Sulfocatechol => 2-Hydroxymuconate. 3-Sulfocatechol + Oxygen + H2O <=> 2-Hydroxymuconate + Sulfite (R07795, EC 1.13.11.2). Catalysed by catechol 2,3-dioxygenase: MUK72_19310.
